Transport in Gordonia amarae NBRC 15530
Subsystem of EMBL GEMs Gordonia amarae NBRC 15530, a genome-scale metabolic model of Gordonia amarae NBRC 15530. It holds 76 reactions and 60 genes.
The model file names no subsystems; reactions are grouped by the subsystem or pathway that their identifiers have in BiGG, VMH, KEGG or MetaCyc, so a group may be only a fragment of its pathway.

- H+ [extracellular space] + 2-Phosphoglycolate [extracellular space] ⇌ 2-Phosphoglycolate [cytosol] + H+ [cytosol]. 2 Phosphoglycolate transport inout via proton symport, no gene assigned.
- 5-Methylthio-D-ribose [extracellular space] + H+ [extracellular space] ⇌ 5-Methylthio-D-ribose [cytosol] + H+ [cytosol]. 5 Methylthio D ribose transport inout via proton symport, no gene assigned.
- Acetyl-cystine-bimane [cytosol] ⇌ Acetyl-cystine-bimane [extracellular space]. ACYSBMNt, no gene assigned.
- Adenosine [extracellular space] + H+ [extracellular space] → Adenosine [cytosol] + H+ [cytosol]. Adenosine transport in via proton symport, encoded by WP_005181483.1.
- ATP [cytosol] + H2O [cytosol] + L-Alanine [extracellular space] → ADP [cytosol] + L-Alanine [cytosol] + H+ [cytosol] + Phosphate [cytosol]. L-alanine transport via ABC system, encoded by WP_005182031.1 and WP_005189971.1 and WP_005189974.1 and WP_005189977.1 and WP_083836986.1.
- L-Asparagine [extracellular space] + H+ [extracellular space] ⇌ L-Asparagine [cytosol] + H+ [cytosol]. L asparagine reversible transport via proton symport, encoded by WP_005191620.1.
- Beta-Alanine [extracellular space] + H+ [extracellular space] → Beta-Alanine [cytosol] + H+ [cytosol]. Beta Alanine transport in via proton symport, encoded by WP_005181165.1.
- Bimane [cytosol] ⇌ Bimane [extracellular space]. BMNt, no gene assigned.
- H+ [extracellular space] + R R 2 3 Butanediol [extracellular space] → H+ [cytosol] + R R 2 3 Butanediol [cytosol]. Butanediol transport inout via proton symport, no gene assigned.
- ATP [cytosol] + H2O [cytosol] + Butanesulfonate [extracellular space] → ADP [cytosol] + H+ [cytosol] + Phosphate [cytosol] + Butanesulfonate [cytosol]. Butanesulfonate transport via ABC system, encoded by WP_005193392.1 and WP_005193424.1 and WP_005193426.1.
- ATP [cytosol] + Calcium [cytosol] + H2O [cytosol] → ADP [cytosol] + H+ [cytosol] + Phosphate [cytosol] + Calcium [extracellular space]. Calcium efflux  via ABC system (EC 3.6.3, 3.6.3.8), encoded by WP_005184612.1.
- ATP [cytosol] + H2O [cytosol] + Cellulose (n=6 repeating units) [extracellular space] → ADP [cytosol] + H+ [cytosol] + Phosphate [cytosol] + Cellulose (n=6 repeating units) [cytosol]. Oligo-cellulose (6) transport via ABC system, no gene assigned.
- ATP [cytosol] + H2O [cytosol] + Choline sulfate [extracellular space] → ADP [cytosol] + H+ [cytosol] + Phosphate [cytosol] + Choline sulfate [cytosol]. Choline sulfate transport in via ABC system, no gene assigned.
- Citrate [extracellular space] + H+ [extracellular space] + Zinc [extracellular space] → Citrate [cytosol] + H+ [cytosol] + Zinc [cytosol]. Citrate transport in via Zn complex, no gene assigned.
- H+ [cytosol] + 2 Chloride [extracellular space] ⇌ 2 Chloride [cytosol] + H+ [extracellular space]. Chloride transport via proton antiport (2:1) (periplasm), no gene assigned.
- CMP [extracellular space] + H+ [extracellular space] ⇌ CMP [cytosol] + H+ [cytosol]. CMP transport inout via proton symport, no gene assigned.
- Co2+ [cytosol] ⇌ Co2+ [extracellular space]. Cobalt (Co+2) transport via diffusion (extracellular to cytoplasm), encoded by WP_085949063.1.
- Cytosine [extracellular space] + H+ [extracellular space] → Cytosine [cytosol] + H+ [cytosol]. Cytosine transport in via proton symport, encoded by WP_005181483.1.
- H+ [extracellular space] + Diacetyl [cytosol] → H+ [cytosol] + Diacetyl [extracellular space]. Diacetyl transport out via proton antiport, no gene assigned.
- Ethanolamine [extracellular space] + H+ [extracellular space] → Ethanolamine [cytosol] + H+ [cytosol]. Ethanolamine transport inout via proton symport, encoded by WP_005189338.1.
- ATP [cytosol] + H2O [cytosol] + Ethanesulfonate [extracellular space] → ADP [cytosol] + H+ [cytosol] + Phosphate [cytosol] + Ethanesulfonate [cytosol]. Ethanesulfonate transport via ABC system, encoded by WP_005193392.1 and WP_005193424.1 and WP_005193426.1.
- ATP [cytosol] + H2O [cytosol] + Fe2+ [extracellular space] → ADP [cytosol] + Fe2+ [cytosol] + H+ [cytosol] + Phosphate [cytosol]. Iron (II) transport via ABC system, encoded by WP_005190508.1 or WP_040515913.1 or (WP_005192029.1 and WP_005192047.1).
- ATP [cytosol] + H2O [cytosol] + Fe3+ [extracellular space] → ADP [cytosol] + Fe3+ [cytosol] + H+ [cytosol] + Phosphate [cytosol]. Iron (III) transport via ABC system (EC 3.6.3.30), encoded by WP_005192029.1 and WP_005192047.1.
- H+ [extracellular space] + Folate [extracellular space] ⇌ H+ [cytosol] + Folate [cytosol]. Folate transport via proton simport, no gene assigned.
- Phosphoenolpyruvate [cytosol] + D-Fructose [extracellular space] → D-Fructose 1-phosphate [cytosol] + Pyruvate [cytosol]. D-fructose transport via PEP:Pyr PTS, encoded by WP_005192844.1.
- Fumarate [extracellular space] + H+ [extracellular space] ⇌ Fumarate [cytosol] + H+ [cytosol]. Fumarate reversible transport via symport, encoded by WP_005184986.1.
- ATP [cytosol] + H2O [cytosol] + D-Glucose [extracellular space] → ADP [cytosol] + D-Glucose [cytosol] + H+ [cytosol] + Phosphate [cytosol]. D-glucose transport via ABC system (EC 3.6.3.17), encoded by WP_005188610.1 and WP_005188612.1 and WP_083836959.1.
- ATP [cytosol] + H2O [cytosol] + L-Glutamine [extracellular space] → ADP [cytosol] + L-Glutamine [cytosol] + H+ [cytosol] + Phosphate [cytosol]. L-glutamine transport via ABC system (EC 3.6.3.21), encoded by (WP_005186231.1 and WP_005186234.1) or (WP_005192788.1 and WP_005192796.1 and WP_083836786.1).
- ATP [cytosol] + H2O [cytosol] + L-Glutamate [extracellular space] → ADP [cytosol] + L-Glutamate [cytosol] + H+ [cytosol] + Phosphate [cytosol]. L-glutamate transport via ABC system (EC 3.6.3.21), encoded by WP_005189952.1 and WP_040515532.1.
- ATP [cytosol] + H2O [cytosol] + Beta-1,3/1,4-glucan (Barley, n=6, Glc beta1->3,4 Glc) [extracellular space] → ADP [cytosol] + H+ [cytosol] + Phosphate [cytosol] + Beta-1,3/1,4-glucan (Barley, n=6, Glc beta1->3,4 Glc) [cytosol]. Glucan transport via ATP transporter, no gene assigned.
- ATP [cytosol] + H2O [cytosol] + Beta-1,3/1,4-glucan (Barley, n=4, Glc beta1->3,4 Glc) [extracellular space] → ADP [cytosol] + H+ [cytosol] + Phosphate [cytosol] + Beta-1,3/1,4-glucan (Barley, n=4, Glc beta1->3,4 Glc) [cytosol]. Glucan transport via ATP transporter, no gene assigned.
- Glycine betaine [extracellular space] + H+ [extracellular space] ⇌ Glycine betaine [cytosol] + H+ [cytosol]. Glycine betaine transport via proton symport, reversible, encoded by WP_005193482.1.
- ATP [cytosol] + H2O [cytosol] + Hexanesulfonate [extracellular space] → ADP [cytosol] + H+ [cytosol] + Phosphate [cytosol] + Hexanesulfonate [cytosol]. Hexanesulfonate transport via ABC system, encoded by WP_005193392.1 and WP_005193424.1 and WP_005193426.1.
- H+ [extracellular space] + L-Histidine [extracellular space] ⇌ H+ [cytosol] + L-Histidine [cytosol]. L histidine reversible transport via proton symport, encoded by WP_040515817.1.
- Indole 3 acetaldehyde [cytosol] ⇌ Indole 3 acetaldehyde [extracellular space]. Indoleacetaldehyde transport  extracellular, no gene assigned.
- ATP [cytosol] + H2O [cytosol] + L-Isoleucine [extracellular space] → ADP [cytosol] + H+ [cytosol] + L-Isoleucine [cytosol] + Phosphate [cytosol]. L-isoleucine transport via ABC system, encoded by WP_005182031.1 and WP_005189971.1 and WP_005189974.1 and WP_005189977.1 and WP_083836986.1.
- H+ [extracellular space] + Inosine [extracellular space] → H+ [cytosol] + Inosine [cytosol]. Inosine transport in via proton symport, encoded by WP_005181483.1.
- H+ [extracellular space] + Myo-Inositol [extracellular space] ⇌ H+ [cytosol] + Myo-Inositol [cytosol]. Inositol transport in via proton symport, encoded by WP_005184033.1 or WP_083836996.1.
- ATP [cytosol] + H2O [cytosol] + Isethionate [extracellular space] → ADP [cytosol] + H+ [cytosol] + Phosphate [cytosol] + Isethionate [cytosol]. Isethionate transport via ABC system, encoded by WP_005193392.1 and WP_005193424.1 and WP_005193426.1.
- ATP [cytosol] + H2O [cytosol] + Potassium [extracellular space] → ADP [cytosol] + H+ [cytosol] + Potassium [cytosol] + Phosphate [cytosol]. Potassium ABC transporter (EC 3.6.3.12), encoded by WP_005182538.1 and WP_005182540.1 and WP_005182541.1.
- ATP [cytosol] + H2O [cytosol] + L-Leucine [extracellular space] → ADP [cytosol] + H+ [cytosol] + L-Leucine [cytosol] + Phosphate [cytosol]. L-leucine transport via ABC system, encoded by WP_005182031.1 and WP_005189971.1 and WP_005189974.1 and WP_005189977.1 and WP_083836986.1.
- L-Lactate [cytosol] + H+ [extracellular space] → H+ [cytosol] + L-Lactate [extracellular space]. L LACt3, encoded by WP_050942802.1.
- ATP [cytosol] + H2O [cytosol] + Laminaribiose [extracellular space] → ADP [cytosol] + H+ [cytosol] + Phosphate [cytosol] + Laminaribiose [cytosol]. Laminoribiose transport via ABC-transporter, no gene assigned.
- L-Lysine [cytosol] + H+ [extracellular space] → H+ [cytosol] + L-Lysine [extracellular space]. L lysine transport out via proton antiport reversible, encoded by WP_005193035.1.
- H+ [extracellular space] + L-Malate [extracellular space] ⇌ H+ [cytosol] + L-Malate [cytosol]. L malate reversible transport via proton symport, encoded by WP_005184986.1.
- ATP [cytosol] + H2O [cytosol] + Maltose [extracellular space] → ADP [cytosol] + H+ [cytosol] + Maltose [cytosol] + Phosphate [cytosol]. Maltose transport via ABC system (EC 3.6.3.19), encoded by WP_005188610.1 and WP_005188612.1 and WP_083836959.1.
- ATP [cytosol] + H2O [cytosol] + Maltoheptaose [extracellular space] → ADP [cytosol] + H+ [cytosol] + Maltoheptaose [cytosol] + Phosphate [cytosol]. MALTHPabc, encoded by WP_005188610.1 and WP_005188612.1 and WP_083836959.1.
- Magnesium [extracellular space] → Magnesium [cytosol]. Magnesium transport in/out via permease (no H+), encoded by WP_005188598.1 or WP_085949063.1.
- ATP [cytosol] + H2O [cytosol] + Molybdate [extracellular space] → ADP [cytosol] + H+ [cytosol] + Molybdate [cytosol] + Phosphate [cytosol]. Molybdate transport via ABC system (EC 3.6.3.29), no gene assigned.
- ATP [cytosol] + H2O [cytosol] + Methanesulfonate [extracellular space] → ADP [cytosol] + H+ [cytosol] + Methanesulfonate [cytosol] + Phosphate [cytosol]. Methanesulfonate transport via ABC system, encoded by WP_005193392.1 and WP_005193424.1 and WP_005193426.1.
- Sodium [cytosol] + 2 H+ [extracellular space] → 2 H+ [cytosol] + Sodium [extracellular space]. Sodium proton antiporter (H:NA is 2), encoded by WP_005186406.1 or WP_005186512.1.
- Nitrite [cytosol] + Nitrate [extracellular space] → Nitrate [cytosol] + Nitrite [extracellular space]. Nitrate transport in via nitrite antiport, encoded by WP_005185615.1.
- H+ [periplasm] + Undecaprenyl diphosphate galactose-rhamnose-mannose-abequose-acetyl [cytosol] → H+ [cytosol] + Undecaprenyl diphosphate galactose-rhamnose-mannose-abequose-acetyl [periplasm]. O-antigen unit (O5) translocase, no gene assigned.
- Undecaprenyl diphosphate galactose-rhamnose-mannose-abequose-acetyl [periplasm] → Undecaprenyl diphosphate galactose-rhamnose-mannose-abequose-acetyl [extracellular space]. O-antigen unit (O5) translocase, no gene assigned.
- H+ [extracellular space] + Phenylacetic acid [extracellular space] ⇌ H+ [cytosol] + Phenylacetic acid [cytosol]. PACt2r, no gene assigned.
- Phthiocerol dimycocerosate A (Mtb) [cytosol] → Phthiocerol dimycocerosate A (Mtb) [extracellular space]. Pdima translocase, encoded by WP_083837059.1.
- ATP [cytosol] + H2O [cytosol] + Phosphate [extracellular space] → ADP [cytosol] + H+ [cytosol] + 2 Phosphate [cytosol]. Phosphate transport via ABC system (EC 3.6.3.27), encoded by WP_005190919.1.
- ATP [cytosol] + H2O [cytosol] + D-Ribose [extracellular space] → ADP [cytosol] + H+ [cytosol] + Phosphate [cytosol] + D-Ribose [cytosol]. D-ribose transport via ABC system (EC 3.6.3.17), encoded by WP_005188610.1 and WP_005188612.1 and WP_083836959.1.
- H+ [extracellular space] + Sulfate [extracellular space] → H+ [cytosol] + Sulfate [cytosol]. Sulfate transport in via proton symport, encoded by WP_005182309.1 or WP_083837099.1.
- Sulfur [extracellular space] ⇌ Sulfur [cytosol]. Sulfur diffusion, spontaneous (no gene).
- ATP [cytosol] + H2O [cytosol] + Sulfoacetate [extracellular space] → ADP [cytosol] + H+ [cytosol] + Phosphate [cytosol] + Sulfoacetate [cytosol]. Sulfoacetate transport via ABC system, encoded by WP_005193392.1 and WP_005193424.1 and WP_005193426.1.
- ATP [cytosol] + H2O [cytosol] + Sulfate [extracellular space] → ADP [cytosol] + H+ [cytosol] + Phosphate [cytosol] + Sulfate [cytosol]. Sulfate transport via ABC system (EC 3.6.3.25), encoded by WP_005182073.1 and WP_005182076.1 and WP_005182077.1 and WP_083836804.1.
- ATP [cytosol] + H2O [cytosol] + Taurine [extracellular space] → ADP [cytosol] + H+ [cytosol] + Phosphate [cytosol] + Taurine [cytosol]. Taurine transport via ABC system (EC 3.6.3.36), encoded by WP_005193392.1 and WP_005193424.1 and WP_005193426.1.
- H+ [extracellular space] + L-Threonine [extracellular space] ⇌ H+ [cytosol] + L-Threonine [cytosol]. L threonine reversible transport via proton symport, encoded by WP_040514739.1.
- ATP [cytosol] + H2O [cytosol] + Trehalose [extracellular space] → ADP [cytosol] + H+ [cytosol] + Phosphate [cytosol] + Trehalose [cytosol]. Trehalose  transport via ABC system, encoded by WP_005188610.1 and WP_005188612.1 and WP_083836959.1.
- ATP [cytosol] + H2O [cytosol] + Thiosulfate [extracellular space] → ADP [cytosol] + H+ [cytosol] + Phosphate [cytosol] + Thiosulfate [cytosol]. Thiosulfate transport via ABC system (EC 3.6.3.25), encoded by WP_005182073.1 and WP_005182076.1 and WP_005182077.1 and WP_083836804.1.
- H+ [extracellular space] + Uracil [extracellular space] → H+ [cytosol] + Uracil [cytosol]. Uracil transport in via proton symport, encoded by WP_005184951.1 or WP_083837036.1.
- H+ [extracellular space] + Urate [extracellular space] ⇌ H+ [cytosol] + Urate [cytosol]. Urate permease, encoded by WP_005187817.1 or WP_005188490.1.
- ATP [cytosol] + H2O [cytosol] + L-Valine [extracellular space] → ADP [cytosol] + H+ [cytosol] + Phosphate [cytosol] + L-Valine [cytosol]. L-valine transport via ABC system, encoded by WP_005182031.1 and WP_005189971.1 and WP_005189974.1 and WP_005189977.1 and WP_083836986.1.
- H+ [extracellular space] + Xanthine [extracellular space] → H+ [cytosol] + Xanthine [cytosol]. Xanthine transport in via proton symport, encoded by WP_005187817.1.
- ATP [cytosol] + H2O [cytosol] + Xylotriose [extracellular space] → ADP [cytosol] + H+ [cytosol] + Phosphate [cytosol] + Xylotriose [cytosol]. Xylotriose ABC transport, no gene assigned.
- ATP [cytosol] + H2O [cytosol] + D-Xylose [extracellular space] → ADP [cytosol] + H+ [cytosol] + Phosphate [cytosol] + D-Xylose [cytosol]. D-xylose transport via ABC system, encoded by WP_005188610.1 and WP_005188612.1 and WP_083836959.1.
- ATP [cytosol] + H2O [cytosol] + Xylobiose [extracellular space] → ADP [cytosol] + H+ [cytosol] + Phosphate [cytosol] + Xylobiose [cytosol]. Xylobiose ABC transport, no gene assigned.
- H+ [extracellular space] + D-Xylose [extracellular space] → H+ [cytosol] + D-Xylose [cytosol]. D-xylose transport in via proton symport, encoded by WP_005183453.1.
- ATP [cytosol] + H2O [cytosol] + Cu2+ [extracellular space] → ADP [cytosol] + Cu2+ [cytosol] + H+ [cytosol] + Phosphate [cytosol]. Copper transport via ABC system (EC 3.6.3.4), encoded by WP_005189543.1.
- ATP [cytosol] + Cu2+ [cytosol] + H2O [cytosol] → ADP [cytosol] + H+ [cytosol] + Phosphate [cytosol] + Cu2+ [extracellular space]. Copper export via ATPase (EC 3.6.3.4), encoded by WP_005189543.1 or WP_005191210.1 or WP_083836936.1.

Genes: WP_005181483.1, WP_005182031.1, WP_005189971.1, WP_005189974.1, WP_005189977.1, WP_083836986.1, WP_005191620.1, WP_005181165.1, WP_005193392.1, WP_005193424.1, WP_005193426.1, WP_005184612.1, WP_085949063.1, WP_005189543.1, WP_005191210.1, WP_083836936.1, WP_005189338.1, WP_005190508.1, WP_040515913.1, WP_005192029.1, WP_005192047.1, WP_005192844.1, WP_005184986.1, WP_005188610.1, WP_005188612.1, WP_083836959.1, WP_005186231.1, WP_005186234.1, WP_005192788.1, WP_005192796.1, WP_083836786.1, WP_005189952.1, WP_040515532.1, WP_005193482.1, WP_040515817.1, WP_005184033.1, WP_083836996.1, WP_005182538.1, WP_005182540.1, WP_005182541.1, WP_050942802.1, WP_005193035.1, WP_005188598.1, WP_005186406.1, WP_005186512.1, WP_005185615.1, WP_083837059.1, WP_005190919.1, WP_005182309.1, WP_083837099.1, WP_005182073.1, WP_005182076.1, WP_005182077.1, WP_083836804.1, WP_040514739.1, WP_005184951.1, WP_083837036.1, WP_005187817.1, WP_005188490.1, WP_005183453.1